Protein biosynthesis > aminoacyl-tRNA synthetase activities > arginine-tRNA ligase
Lonicera japonica, MapMan bin assignment (PLAZA 5.0)

Identifier: 17.2.2
Parent bin: Protein biosynthesis > aminoacyl-tRNA synthetase activities

Genes assigned to this bin (1):
- Lj4A371G17
